Selenocompound metabolism - Pseudomonas putida DOT-T1E
KEGG pathway ppx00450
Organism: Pseudomonas putida DOT-T1E (Prokaryotes > Bacteria > other Gammaproteobacteria > Pseudomonas)
Projected from a reference pathway through KEGG orthologs, so not all of it need apply to this organism.
Class: Metabolism > Metabolism of other amino acids

## Reactions
* Hydrogen selenide => Selenophosphoric acid. ATP + Hydrogen selenide + H2O <=> AMP + Selenophosphoric acid + Orthophosphate (R03595, EC 2.7.9.3). Catalysed by selenide, water dikinase: selD (T1E_4608).
* L-Seryl-tRNA(Sec) + Selenophosphoric acid => L-Selenocysteinyl-tRNA(Sec). L-Seryl-tRNA(Sec) + Selenophosphoric acid <=> L-Selenocysteinyl-tRNA(Sec) + Orthophosphate (R08219, EC 2.9.1.1). Catalysed by L-seryl-tRNA(Ser) seleniumtransferase: T1E_3493.
* Selenate => Adenylyl selenate. ATP + Selenate <=> Diphosphate + Adenylyl selenate (R04929, EC 2.7.7.4). Catalysed by bifunctional enzyme CysN/CysC: cysN (T1E_0566); sulfate adenylyltransferase subunit 2: cysD (T1E_0565).
* Se-Methyl-L-selenocysteine => Methaneselenol. Se-Methyl-L-selenocysteine + H2O <=> Pyruvate + Ammonia + Methaneselenol (R09366, EC 4.4.1.1). Catalysed by cystathionine gamma-lyase: T1E_3138.
* L-Selenocysteine => L-Selenocystathionine. O-Phosphorylhomoserine + L-Selenocysteine <=> L-Selenocystathionine + Orthophosphate (R04944, EC 2.5.1.48). Catalysed by cystathionine gamma-synthase: mTO1 (T1E_0776).
* L-Selenocystathionine => Selenohomocysteine. L-Selenocystathionine + H2O <=> Selenohomocysteine + Ammonia + Pyruvate (R04941, EC 4.4.1.13). Catalysed by cysteine-S-conjugate beta-lyase: T1E_3207, T1E_3223, metC (T1E_2413).
* Selenohomocysteine => L-Selenomethionine. Selenohomocysteine + 5-Methyltetrahydropteroyltri-L-glutamate <=> L-Selenomethionine + Tetrahydropteroyltri-L-glutamate (R09365, EC 2.1.1.13, 2.1.1.14). Catalysed by 5-methyltetrahydrofolate--homocysteine methyltransferase: metH (T1E_5305); 5-methyltetrahydropteroyltriglutamate--homocysteine methyltransferase: metE (T1E_2702), T1E_4809.
* L-Selenomethionine => Methaneselenol. L-Selenomethionine + H2O <=> Methaneselenol + Ammonia + 2-Oxobutanoate (R04770, EC 4.4.1.1, 4.4.1.11). Catalysed by cystathionine gamma-lyase: T1E_3138; methionine-gamma-lyase: mdeA (T1E_0568).
* L-Selenomethionine => Selenomethionyl-tRNA(Met). ATP + L-Selenomethionine + tRNA(Met) <=> AMP + Diphosphate + Selenomethionyl-tRNA(Met) (R04773, EC 6.1.1.10). Catalysed by methionyl-tRNA synthetase: T1E_1838.
* L-Selenocysteine => L-Selenocystathionine. O-Succinyl-L-homoserine + L-Selenocysteine <=> L-Selenocystathionine + Succinate (R04946, EC 2.5.1.48). Catalysed by cystathionine gamma-synthase: mTO1.
